Quorum sensing - Owariibacterium komagatae
KEGG pathway oko02024
Organism: Owariibacterium komagatae (Prokaryotes > Bacteria > Clostridia > Owariibacterium)
Genes are placed on KEGG's reference pathway by orthology. The organism may not use every step.
Only part of this genome's gene assignments is listed here.
Class: Cellular Processes > Cellular community - prokaryotes

Genes
* Ruko_03660: ABC transporter substrate-binding protein [K01999]
* Ruko_23680: ABC transporter substrate-binding protein [K02035]
* secA (Ruko_26530): preprotein translocase subunit SecA [K03070; EC 7.4.2.8]
* secG (Ruko_31470): preprotein translocase subunit SecG [K03075]
* secY (Ruko_05980): preprotein translocase subunit SecY [K03076]
* ffh (Ruko_32340): signal recognition particle subunit SRP54 [K03106; EC 3.6.5.4]
* ftsY (Ruko_34360): fused signal recognition particle receptor [K03110]
* yajC (Ruko_02980): preprotein translocase subunit YajC [K03210]
* Ruko_00780: two-component system, response regulator, stage 0 sporulation protein A [K07699]
* spo0A (Ruko_32780): two-component system, response regulator, stage 0 sporulation protein A [K07699]
* Ruko_23670: dipeptide ABC transporter ATP-binding protein [K10823]
* Ruko_20460: ABC transporter ATP-binding protein [K15583]
